Organism: Pseudomonas vranovensis. Proteins placed by automatic annotation (unreviewed entries).

Sub-pathway: CMP-3-deoxy-D-manno-octulosonate from 3-deoxy-D-manno-octulosonate and CTP
Step 1 of 1: 3-deoxy-manno-octulosonate cytidylyltransferase (EC 2.7.7.38). Genes: kdsB (BHU25_20645, A0A423D4V0)
  3-deoxy-alpha-D-manno-oct-2-ulosonate + CTP = CMP-3-deoxy-beta-D-manno-octulosonate + diphosphate [RHEA:23448]

Pathway: CMP-3-deoxy-D-manno-octulosonate biosynthesis (nucleotide-sugar biosynthesis) in Pseudomonas vranovensis.
